A KEGG organism pathway
Organism: Streptomyces paludis (Prokaryotes > Bacteria > Actinomycetota > Streptomyces)
Projected from a reference pathway through KEGG orthologs, so not all of it need apply to this organism.
Only part of this genome's gene assignments is listed here.

Reaction sequence 1
1. D-Fructose 6-phosphate <=> D-Mannose 6-phosphate. D-Mannose 6-phosphate <=> D-Fructose 6-phosphate (R00772, EC 5.3.1.8). Catalysed by mannose-6-phosphate isomerase: manA (DVK44_11140).
2. D-Mannose 6-phosphate <=> D-Mannose 1-phosphate (R01818, EC 5.4.2.8). Catalysed by phosphomannomutase: DVK44_11155, DVK44_22285; mannose-1-phosphate guanylyltransferase / phosphomannomutase: DVK44_02885.
3. D-Mannose 1-phosphate => GDP-mannose. GTP + D-Mannose 1-phosphate <=> Diphosphate + GDP-mannose (R00885, EC 2.7.7.13). Catalysed by mannose-1-phosphate guanylyltransferase: DVK44_11210; mannose-1-phosphate guanylyltransferase / phosphomannomutase: DVK44_02885.

Further reactions
GDP-mannose => GDP-4-dehydro-6-deoxy-D-mannose. GDP-mannose <=> GDP-4-dehydro-6-deoxy-D-mannose + H2O (R00888, EC 4.2.1.47). Catalysed by GDPmannose 4,6-dehydratase: DVK44_34050.
D-Fructose => D-Fructose 6-phosphate. ATP + D-Fructose <=> ADP + D-Fructose 6-phosphate (R00760, EC 2.7.1.4). Catalysed by fructokinase: DVK44_25275, DVK44_31535.
D-Fructose 6-phosphate => D-Fructose 1,6-bisphosphate. ATP + D-Fructose 6-phosphate <=> ADP + D-Fructose 1,6-bisphosphate (R00756, EC 2.7.1.11). Catalysed by ATP-dependent phosphofructokinase / diphosphate-dependent phosphofructokinase: DVK44_01945, DVK44_24810.
D-Fructose 1,6-bisphosphate => D-Fructose 6-phosphate. D-Fructose 1,6-bisphosphate + H2O <=> D-Fructose 6-phosphate + Orthophosphate (R00762, EC 3.1.3.11). Catalysed by fructose-1,6-bisphosphatase II: glpX (DVK44_22980).
D-Fructose 6-phosphate <=> D-Fructose 1,6-bisphosphate. Diphosphate + D-Fructose 6-phosphate <=> Orthophosphate + D-Fructose 1,6-bisphosphate (R00764, EC 2.7.1.90). Catalysed by ATP-dependent phosphofructokinase / diphosphate-dependent phosphofructokinase: DVK44_01945, DVK44_24810.
D-Fructose 1,6-bisphosphate <=> D-Glyceraldehyde 3-phosphate. D-Fructose 1,6-bisphosphate <=> Glycerone phosphate + D-Glyceraldehyde 3-phosphate (R01068, EC 4.1.2.13). Catalysed by fructose-bisphosphate aldolase, class II: DVK44_18280, DVK44_30210.
D-Glyceraldehyde 3-phosphate <=> Glycerone phosphate (R01015, EC 5.3.1.1). Catalysed by triosephosphate isomerase (TIM): DVK44_05685, DVK44_35080.
D-Fructose 1-phosphate <=> Glycerone phosphate + D-Glyceraldehyde (R02568, EC 4.1.2.13). Catalysed by fructose-bisphosphate aldolase, class II: DVK44_18280, DVK44_30210.
D-Fructose 1-phosphate => D-Fructose 1,6-bisphosphate. ATP + D-Fructose 1-phosphate <=> ADP + D-Fructose 1,6-bisphosphate (R13203, EC 2.7.1.56). Catalysed by 1-phosphofructokinase: pfkB (DVK44_20175).
D-Fructose => D-Fructose 1-phosphate. Protein N(pi)-phospho-L-histidine + D-Fructose <=> Protein histidine + D-Fructose 1-phosphate (R03232, EC 2.7.1.202). Catalysed by fructose PTS system EIIBC or EIIC component: DVK44_20180.
1,4-beta-D-Mannan => D-Mannose. 1,4-beta-D-Mannan + (n-1) H2O <=> n D-Mannose (R01332, EC 3.2.1.78). Catalysed by mannan endo-1,4-beta-mannosidase: DVK44_32610.
L-Rhamnose <=> L-Rhamnulose (R02437, EC 5.3.1.14). Catalysed by L-rhamnose isomerase / sugar isomerase: rhaI (DVK44_34670), rhaI (DVK44_34795).
L-Rhamnulose => L-Rhamnulose 1-phosphate. ATP + L-Rhamnulose <=> ADP + L-Rhamnulose 1-phosphate (R03014, EC 2.7.1.5). Catalysed by rhamnulokinase: DVK44_34660, DVK44_34785.
L-Rhamnonate => 2-Dehydro-3-deoxy-L-rhamnonate. L-Rhamnonate <=> 2-Dehydro-3-deoxy-L-rhamnonate + H2O (R03774, EC 4.2.1.90). Catalysed by L-rhamnonate dehydratase: DVK44_31600.
D-Sorbitol <=> D-Fructose. D-Sorbitol + NAD+ <=> D-Fructose + NADH + H+ (R00875, EC 1.1.1.14). Catalysed by L-iditol 2-dehydrogenase: DVK44_02185, DVK44_32510.
alpha-D-Glucose <=> D-Fructose (R00878, EC 5.3.1.5). Catalysed by xylose isomerase: DVK44_08190, xylA (DVK44_30545).
D-Allose 6-phosphate <=> D-Allulose 6-phosphate (R09030, EC 5.3.1.6). Catalysed by ribose 5-phosphate isomerase B: DVK44_09240, DVK44_33655, DVK44_35075.
L-Fucose => L-Fucono-1,5-lactone. L-Fucose + NAD+ <=> L-Fucono-1,5-lactone + NADH + H+ (R08926, EC 1.1.1.122). Catalysed by D-threo-aldose 1-dehydrogenase: DVK44_31575, DVK44_34070.
L-Fucono-1,5-lactone => L-Fuconate. L-Fucono-1,5-lactone + H2O <=> L-Fuconate (R10689, EC 3.1.1.120). Catalysed by L-fucono-1,5-lactonase: DVK44_31580.
L-Fuconate => 2-Dehydro-3-deoxy-L-fuconate. L-Fuconate <=> 2-Dehydro-3-deoxy-L-fuconate + H2O (R03688, EC 4.2.1.68). Catalysed by L-fuconate dehydratase: DVK44_04245.
alpha-L-Fucopyranose <=> beta-L-Fucopyranose (R10764, EC 5.1.3.29). Catalysed by L-fucose mutarotase: DVK44_32655.
D-Mannitol 1-phosphate <=> Mannitol. D-Mannitol 1-phosphate + H2O <=> Mannitol + Orthophosphate (R02167, EC 3.1.3.22). Catalysed by mannitol-1-/sugar-/sorbitol-6-phosphatase: DVK44_03620, DVK44_07735.

The pathway described above: Fructose and mannose metabolism - Streptomyces paludis
KEGG pathway spad00051
Class: Metabolism > Carbohydrate metabolism

Modules complete in this genome
GDP-Man biosynthesis, Fru-6P => GDP-Man (M01000)
